trehalose biosynthesis VI

Organism: Zea mays HP301
Source: MaizeGDB_E2P2_HP301 E2P2 pathway table (computationally predicted pathway/genome database)

Reactions in order:
1. an NDP-α-D-glucose + D-glucopyranose <=> α,α-trehalose + a nucleoside diphosphate + H+ (EC 2.4.1.245; RXN-9603)
   enzyme: alpha,alpha-trehalose synthase, encoded by Zm00027ab129640

Genes (1): Zm00027ab129640

Identifier: PWY-5983
Pathway class: Trehalose Biosynthesis
Expected taxonomic range: Thermotogae; Archaea
